FMN biosynthesis in Kushneria avicenniae

Class: Cofactor biosynthesis. Proteins placed by automatic annotation (unreviewed entries).

Sub-pathway: FMN from riboflavin (ATP route)
Step 1 of 1: riboflavin kinase (EC 2.7.1.26); FAD synthase (EC 2.7.7.2). Genes: SAMN05421848_2711 (A0A1I1M095)
  riboflavin + ATP = FMN + ADP + H(+) [RHEA:14357]
  FMN + ATP + H(+) = FAD + diphosphate [RHEA:17237]
